D-alanine biosynthesis in Nitrospirillum iridis

Class: Amino-acid biosynthesis. Proteins placed by automatic annotation (unreviewed entries).

Sub-pathway: D-alanine from L-alanine
Step 1 of 1: alanine racemase (EC 5.1.1.1). Genes: FHS74_005575 (A0A7X0B4T1)
  L-alanine = D-alanine [RHEA:20249]
